Pathway: Hippo signaling pathway - fly - Pseudophryne corroboree (corroboree frog)
KEGG pathway pcob04391
Organism: Pseudophryne corroboree (corroboree frog) (Eukaryotes > Animals > Amphibians > Anura)
The steps and any description are KEGG's general ones. This genome's genes are matched to them by orthology.
Class: Environmental Information Processing > Signal transduction

Hippo signaling is an evolutionarily conserved signaling pathway that controls organ size during development from flies to humans. The core of the drosophila pathway is a kinase cascade consisting of four proteins including Hippo, Salvador, Warts and Mats. Upon activation by stimuli such as high cell density in cell culture, the Hippo pathway kinase cascade phosphorylates and inhibits the transcriptional co-activator Yorkie, thereby promoting cell apoptosis and restricting organ size overgrowth. When the Hippo pathway is inactivated, Yorkie translocates into the nucleus to bind to transcriptional factors to promote cell growth and proliferation.

Interactions and regulation (reference wiring, genes placed by orthology):
* LLGL1/LLGL2 inhibits PRKCI.
* PRKCI indirectly activates RASSF2.
* ACTB/ACTG1/134984171 [ACTB_G1] indirectly inhibits LATS2.
* RERE binds FAT4.
* MAPK10/135054957 [JNK] indirectly inhibits LATS2.
* NF2 activates SAV1.
* TEAD2/TEAD1 induces expression of MYC and WNT1.
* 134969640 [AJUBA] inhibits SAV1 and LATS2.
* TSHZ1/TSHZ3/TSHZ2 induces expression of MYC.

Genes:
* WNT1 (135050710): wingless-type MMTV integration site family, member 1 [K03209]
* PPP2R1A (134965927): serine/threonine-protein phosphatase 2A regulatory subunit A [K03456]
* PPP2R1B (134966484): serine/threonine-protein phosphatase 2A regulatory subunit A [K03456]
* PARD3 (134927527): partitioning defective protein 3 [K04237]
* PPP2R2C (134928176): serine/threonine-protein phosphatase 2A regulatory subunit B [K04354]
* PPP2R2B (134933130): serine/threonine-protein phosphatase 2A regulatory subunit B [K04354]
* PPP2R2A (134936677): serine/threonine-protein phosphatase 2A regulatory subunit B [K04354]
* PPP2R2D (135056705): serine/threonine-protein phosphatase 2A regulatory subunit B [K04354]
* MYC (134927177): Myc proto-oncogene protein [K04377]
* PPP2CB (134913992): serine/threonine-protein phosphatase 2A catalytic subunit [K04382; EC 3.1.3.16]
* PPP2CA (134933479): serine/threonine-protein phosphatase 2A catalytic subunit [K04382; EC 3.1.3.16]
* MAPK10 (134912034): mitogen-activated protein kinase 8/9/10 (c-Jun N-terminal kinase) [K04440; EC 2.7.11.24]
* 135054957: mitogen-activated protein kinase 8/9/10 (c-Jun N-terminal kinase) [K04440; EC 2.7.11.24]
* SMAD1 (134921584): mothers against decapentaplegic homolog 1 [K04676]
* RERE (134966407): arginine-glutamic acid dipeptide repeats protein [K05628]
* ACTB (134945059): actin beta/gamma 1 [K05692]
* 134984171: actin beta/gamma 1 [K05692]
* ACTG1 (135056219): actin beta/gamma 1 [K05692]
* PRKCI (134909402): atypical protein kinase C iota type [K06069; EC 2.7.11.13]
* PALS1 (134981021): MAGUK p55 subfamily member 5 [K06091]
* PARD6G (134928045): partitioning defective protein 6 [K06093]
* PARD6B (135055200): partitioning defective protein 6 [K06093]
* LLGL1 (134945581): lethal(2) giant larvae protein [K06094]
* LLGL2 (135055966): lethal(2) giant larvae protein [K06094]
* YWHAE (135050002): 14-3-3 protein epsilon [K06630]
* LATS2 (135001968): serine/threonine-protein kinase LATS1/2 [K08791; EC 2.7.11.1]
* TSHZ1 (134928069): teashirt [K09236]
* TSHZ3 (134969847): teashirt [K09236]
* TSHZ2 (135055211): teashirt [K09236]
* TEAD2 (134966279): transcriptional enhancer factor [K09448]
* TEAD1 (134970376): transcriptional enhancer factor [K09448]
* RASSF2 (134936792): Ras association domain-containing protein 2/4 [K09851]
* TP63 (134909519): tumor protein p63 [K10149]
* DLG1 (134909478): disks large protein 1 [K12076]
* YWHAQ (134909041): 14-3-3 protein beta/theta/zeta [K16197]
* YWHAZ (134928467): 14-3-3 protein beta/theta/zeta [K16197]
* YWHAB (135055468): 14-3-3 protein beta/theta/zeta [K16197]
* FAT4 (134917601): protocadherin Fat 4 [K16669]
* ZDHHC14 (134910061): palmitoyltransferase ZDHHC14/18 [K16675; EC 2.3.1.225]
* LPP (134909522): lipoma-prefererred partner [K16676]
* 134969640: LIM domain-containing protein [K16682]
* NF2 (134889134): merlin [K16684]
* SAV1 (134980646): scaffold protein salvador [K16686]
* DLG5 (135055075): discs large protein 5 [K24050]
